# ABC transporters - Georgenia yuyongxinii
KEGG pathway gyu02010
Organism: Georgenia yuyongxinii (Prokaryotes > Bacteria > Actinomycetota > Georgenia)
Projected from a reference pathway through KEGG orthologs, so not all of it need apply to this organism.
Class: Environmental Information Processing > Membrane transport

[Interactions and regulation (reference wiring, genes placed by orthology)]
Orthophosphate is linked to the complex of FE374_16725 [pstB] + pstA + pstC + FE374_16740 [pstS]/FE374_16745 [pstS] (relation type not given).
Lipopolysaccharide is linked to the complex of FE374_14190 [wzt] + FE374_14195 [wzm] (relation type not given).
Taurine is linked to FE374_10250 [tauC] (relation type not given).
Alkanesulfonate is linked to the complex of FE374_03745 [ssuB] + FE374_10245 [ssuA] (relation type not given).
Lipo-oligosaccharide is linked to the complex of FE374_12895 [nodI] + FE374_12885 [nodJ]/FE374_12890 [nodJ] (relation type not given).
Spermidine/Putrescine is linked to the complex of FE374_00430 [potA]/FE374_00960 [potA] + FE374_00435 [potB]/FE374_00480 [potB]/FE374_00970 [potB] + FE374_00440 [potC]/FE374_00485 [potC]/FE374_00965 [potC] + FE374_00425 [potD]/FE374_00475 [potD]/FE374_00975 [potD] (relation type not given).
Thiamine is linked to the complex of FE374_17630 [thiQ] + FE374_17635 [thiP] + FE374_17640 [thiB] (relation type not given).
Fe3+ is linked to the complex of FE374_10925 [afuC] + FE374_10930 [afuB] + FE374_10935 [afuA] (relation type not given).
Molybdate is linked to the complex of modB + modA (relation type not given).
L-Glutamate is linked to the complex of FE374_06415 [gluA] + FE374_06400 [gluD] + FE374_06405 [gluC] + FE374_06410 [gluB] (relation type not given).
Maltose/Maltodextrin is linked to the complex of ugpC/FE374_04345 [msmX] + FE374_09260 [malF] + FE374_09255 [malE] (relation type not given).
Betaine/Choline/L-Proline is linked to FE374_14005 [proV] (relation type not given).
Betaine/Choline/L-Proline is linked to the complex of FE374_18215 [opuA] + FE374_18205 [opuBD]/FE374_18210 [opuBD] + FE374_18200 [opuC] (relation type not given).
Galactose oligosaccharide/Cyclomaltodextrin/Maltodextrin is linked to the complex of ugpC/FE374_04345 [msmX] + FE374_09265 [ganQ] (relation type not given).
L-Valine/L-Leucine/L-Isoleucine is linked to the complex of FE374_07530 [livF] group (FE374_07530 [livF], FE374_11275 [livF], FE374_13530 [livF], FE374_17335 [livF]) + FE374_07535 [livG] group (FE374_07535 [livG], FE374_11280 [livG], FE374_13535 [livG], FE374_17330 [livG]) + FE374_07540 [livM] group (FE374_07540 [livM], FE374_11265 [livM], FE374_13515 [livM], FE374_17345 [livM]) + FE374_07545 [livH] group (FE374_07545 [livH], FE374_11270 [livH], FE374_13520 [livH], FE374_17340 [livH]) + FE374_07525 [livK] group (FE374_07525 [livK], FE374_11285 [livK], FE374_13525 [livK], FE374_17325 [livK]) (relation type not given).
Melibiose/Raffinose/Isomaltotriose is linked to the complex of ugpC/FE374_04345 [msmX] + FE374_12155 [msmG] + FE374_12160 [msmF] + FE374_12165 [msmE] (relation type not given).
Mannitol/D-Sorbitol is linked to ugpC/FE374_04345 [msmX] (relation type not given).
D-Methionine is linked to the complex of FE374_05545 [metN] + FE374_05540 [metI] + FE374_05550 [metQ] (relation type not given).
Sucrose/Maltose/alpha,alpha-Trehalose is linked to the complex of FE374_01380 [aglE]/FE374_08710 [aglE] + ugpC/FE374_04345 [msmX] + FE374_01390 [aglG]/FE374_08700 [aglG] + FE374_01385 [aglF]/FE374_08705 [aglF] (relation type not given).
Oligopeptide is linked to the complex of FE374_04580 [oppF]/FE374_15470 [oppF]/FE374_00830 [oppF] + FE374_00825 [oppD]/FE374_04580 [oppF]/FE374_15470 [oppF] + FE374_04575 [oppC] + FE374_04570 [oppB] + FE374_04565 [oppA] (relation type not given).
alpha,alpha-Trehalose/Maltose is linked to the complex of FE374_04340 [thuG] + FE374_04335 [thuF] + FE374_04330 [thuE] (relation type not given).
Glutathione is linked to the complex of FE374_04595 [gsiA] + FE374_04590 [gsiD] + FE374_04585 [gsiC] + FE374_04600 [gsiB] (relation type not given).
Cellobiose is linked to ugpC/FE374_04345 [msmX] (relation type not given).
alpha-1,5-L-Arabinobiose/alpha-1,5-L-Arabinotriose/alpha-1,5-L-Arabinotetraose is linked to ugpC/FE374_04345 [msmX] (relation type not given).
Chitobiose is linked to ugpC/FE374_04345 [msmX] (relation type not given).
Manganese is linked to the complex of FE374_03860 [mntA] + FE374_03865 [mntB] + FE374_03855 [mntC] (relation type not given).
Coelichelin/Fe-enterobactin is linked to the complex of FE374_06775 [fagD] + FE374_06760 [fepD] + FE374_06765 [fepG] (relation type not given).
D-Glucose/D-Mannose is linked to ugpC/FE374_04345 [msmX] (relation type not given).
Adenosine/Inosine/Uridine is linked to the complex of FE374_04885 [bmpA] + FE374_04900 [nupC] + FE374_04890 [nupA] + FE374_04895 [nupB] (relation type not given).
Zinc cation is linked to the complex of FE374_09225 [znuC] + FE374_09220 [znuB] + FE374_09230 [znuA] (relation type not given).
AI-2/D-Ribose/D-Xylose is linked to the complex of FE374_02770 [rbsA] group (FE374_02770 [rbsA], FE374_03540 [rbsA], FE374_07960 [rbsA], FE374_11730 [rbsA], FE374_18840 [rbsA]) + FE374_02775 [rbsC] group (FE374_02775 [rbsC], FE374_03535 [rbsC], FE374_03545 [rbsC], FE374_07965 [rbsC], FE374_18830 [rbsC], FE374_18835 [rbsC]) + FE374_01540 [rbsB] group (FE374_01540 [rbsB], FE374_02780 [rbsB], FE374_03530 [rbsB], FE374_07955 [rbsB], FE374_18845 [rbsB]) (relation type not given).
Biotin is linked to FE374_09735 [bioY] (relation type not given).
Biotin is linked to the complex of FE374_18655 [ecfT] + FE374_09735 [bioY] (relation type not given).
sn-Glycerol 3-phosphate is linked to the complex of FE374_16635 [ugpC] + FE374_16645 [ugpE] + FE374_16650 [ugpA] + FE374_16640 [ugpB] (relation type not given).

[Genes]
FE374_10250: ABC transporter permease [K15552]
FE374_10245: transporter substrate-binding domain-containing protein [K15553]
FE374_03745: ABC transporter ATP-binding protein [K15555; EC 7.6.2.14]
modA (FE374_01630): molybdate ABC transporter substrate-binding protein [K02020]
modB (FE374_01625): molybdate ABC transporter permease subunit [K02017, K02018; EC 7.3.2.5]
FE374_10935: extracellular solute-binding protein [K02012]
FE374_10930: iron ABC transporter permease [K02011]
FE374_10925: ABC transporter ATP-binding protein [K02010; EC 7.2.2.7]
FE374_17640: thiamine ABC transporter substrate-binding protein [K02064]
FE374_17635: iron ABC transporter permease [K02063]
FE374_17630: ABC transporter ATP-binding protein [K02062; EC 7.6.2.15]
FE374_00425: spermidine/putrescine ABC transporter substrate-binding protein [K11069]
FE374_00475: spermidine/putrescine ABC transporter substrate-binding protein [K11069]
FE374_00975: spermidine/putrescine ABC transporter substrate-binding protein [K11069]
FE374_00440: ABC transporter permease [K11070]
FE374_00485: ABC transporter permease [K11070]
FE374_00965: ABC transporter permease [K11070]
FE374_00435: ABC transporter permease [K11071]
FE374_00480: ABC transporter permease [K11071]
FE374_00970: ABC transporter permease [K11071]
FE374_00430: ABC transporter ATP-binding protein [K11072; EC 7.6.2.11]
FE374_00960: ABC transporter ATP-binding protein [K11072; EC 7.6.2.11]
FE374_14005: glycine betaine/L-proline ABC transporter ATP-binding protein [K02000; EC 7.6.2.9]
FE374_18200: glycine/betaine ABC transporter substrate-binding protein [K05845]
FE374_18205: ABC transporter permease [K05846]
FE374_18210: ABC transporter permease [K05846]
FE374_18215: ABC transporter ATP-binding protein [K05847; EC 7.6.2.9]
FE374_09255: extracellular solute-binding protein [K10108]
FE374_09260: ABC transporter permease subunit [K10109]
ugpC (FE374_02265): sn-glycerol-3-phosphate ABC transporter ATP-binding protein UgpC [K10112; EC 7.5.2.-]
FE374_04345: ATP-binding cassette domain-containing protein [K10112; EC 7.5.2.-]
FE374_09265: sugar ABC transporter permease [K15772]
FE374_12165: extracellular solute-binding protein [K10117]
FE374_12160: sugar ABC transporter permease [K10118]
FE374_12155: carbohydrate ABC transporter permease [K10119]
FE374_01380: carbohydrate ABC transporter substrate-binding protein [K10232]
FE374_08710: extracellular solute-binding protein [K10232]
FE374_01385: sugar ABC transporter permease [K10233]
FE374_08705: sugar ABC transporter permease [K10233]
FE374_01390: carbohydrate ABC transporter permease [K10234]
FE374_08700: carbohydrate ABC transporter permease [K10234]
FE374_04330: extracellular solute-binding protein [K10236]
FE374_04335: sugar ABC transporter permease [K10237]
FE374_04340: carbohydrate ABC transporter permease [K10238]
FE374_16360: sugar ABC transporter substrate-binding protein [K10546]
FE374_16350: sugar ABC transporter permease [K10547]
FE374_16355: ATP-binding cassette domain-containing protein [K10548; EC 7.5.2.-]
FE374_04885: BMP family ABC transporter substrate-binding protein [K07335]
FE374_04895: ABC transporter permease [K23535]
FE374_04900: ABC transporter permease [K23536]
FE374_04890: ABC transporter ATP-binding protein [K23537]
FE374_01540: sugar ABC transporter substrate-binding protein [K10439]
FE374_02780: substrate-binding domain-containing protein [K10439]
FE374_03530: sugar ABC transporter substrate-binding protein [K10439]
FE374_07955: sugar ABC transporter substrate-binding protein [K10439]
FE374_18845: sugar ABC transporter substrate-binding protein [K10439]
FE374_02775: ABC transporter permease [K10440]
FE374_03535: ABC transporter permease [K10440]
FE374_03545: ABC transporter permease [K10440]
FE374_07965: ABC transporter permease [K10440]
FE374_18830: ABC transporter permease [K10440]
FE374_18835: ABC transporter permease [K10440]
FE374_02770: sugar ABC transporter ATP-binding protein [K10441; EC 7.5.2.7]
FE374_03540: sugar ABC transporter ATP-binding protein [K10441; EC 7.5.2.7]
FE374_07960: sugar ABC transporter ATP-binding protein [K10441; EC 7.5.2.7]
FE374_11730: sugar ABC transporter ATP-binding protein [K10441; EC 7.5.2.7]
FE374_18840: sugar ABC transporter ATP-binding protein [K10441; EC 7.5.2.7]
rbsD (FE374_11715): D-ribose pyranase [K06726; EC 5.4.99.62]
FE374_16640: ABC transporter substrate-binding protein [K05813]
FE374_16650: sugar ABC transporter permease [K05814]
FE374_16645: carbohydrate ABC transporter permease [K05815]
FE374_16635: ATP-binding cassette domain-containing protein [K05816; EC 7.6.2.10]
FE374_16740: phosphate ABC transporter substrate-binding protein PstS [K02040]
FE374_16745: phosphate ABC transporter substrate-binding protein PstS [K02040]
pstC (FE374_16735): phosphate ABC transporter permease subunit PstC [K02037]
pstA (FE374_16730): phosphate ABC transporter permease PstA [K02038]
FE374_16725: phosphate ABC transporter ATP-binding protein [K02036; EC 7.3.2.1]
FE374_06410: glutamate ABC transporter substrate-binding protein [K10005]
FE374_06405: amino acid ABC transporter permease [K10006]
FE374_06400: amino acid ABC transporter permease [K10007]
FE374_06415: amino acid ABC transporter ATP-binding protein [K10008; EC 7.4.2.1]
FE374_07525: amino acid ABC transporter substrate-binding protein [K01999]
FE374_11285: ABC transporter substrate-binding protein [K01999]
FE374_13525: ABC transporter substrate-binding protein [K01999]
FE374_17325: amino acid ABC transporter substrate-binding protein [K01999]
FE374_07545: branched-chain amino acid ABC transporter permease [K01997]
FE374_11270: branched-chain amino acid ABC transporter permease [K01997]
FE374_13520: branched-chain amino acid ABC transporter permease [K01997]
FE374_17340: branched-chain amino acid ABC transporter permease [K01997]
FE374_07540: branched-chain amino acid ABC transporter permease [K01998]
FE374_11265: branched-chain amino acid ABC transporter permease [K01998]
FE374_13515: branched-chain amino acid ABC transporter permease [K01998]
FE374_17345: branched-chain amino acid ABC transporter permease [K01998]
FE374_07535: ABC transporter ATP-binding protein [K01995]
FE374_11280: ATP-binding cassette domain-containing protein [K01995]
FE374_13535: ABC transporter ATP-binding protein [K01995]
FE374_17330: ABC transporter ATP-binding protein [K01995]
FE374_07530: ABC transporter ATP-binding protein [K01996]
FE374_11275: ABC transporter ATP-binding protein [K01996]
FE374_13530: ABC transporter ATP-binding protein [K01996]
FE374_17335: ABC transporter ATP-binding protein [K01996]
FE374_05550: methionine ABC transporter substrate-binding protein [K02073]
FE374_05540: ABC transporter permease [K02072]
FE374_05545: ATP-binding cassette domain-containing protein [K02071]
FE374_04565: ABC transporter substrate-binding protein [K15580]
FE374_04570: ABC transporter permease [K15581]
FE374_04575: ABC transporter permease [K15582]
FE374_00825: ABC transporter ATP-binding protein [K15583]
FE374_04580: ABC transporter ATP-binding protein [K10823, K15583]
FE374_15470: ABC transporter ATP-binding protein [K10823, K15583]
FE374_00830: dipeptide ABC transporter ATP-binding protein [K10823]
FE374_04600: ABC transporter family substrate-binding protein [K13889]
FE374_04585: ABC transporter permease [K13890]
FE374_04590: ABC transporter permease [K13891]
FE374_04595: ABC transporter ATP-binding protein [K13892]
FE374_06775: iron-siderophore ABC transporter substrate-binding protein [K25286]
FE374_06760: iron ABC transporter permease [K23186]
FE374_06765: iron chelate uptake ABC transporter family permease subunit [K23187]
FE374_03855: metal ABC transporter substrate-binding protein [K11601]
FE374_03865: metal ABC transporter permease [K11602]
FE374_03860: metal ABC transporter ATP-binding protein [K11603; EC 7.2.2.5]
FE374_09230: zinc ABC transporter substrate-binding protein [K09815]
FE374_09220: metal ABC transporter permease [K09816]
FE374_09225: ATP-binding cassette domain-containing protein [K09817; EC 7.2.2.20]
FE374_09735: biotin transporter BioY [K03523]
FE374_18655: energy-coupling factor transporter transmembrane protein EcfT [K16785]
FE374_14195: ABC transporter permease [K09690]
FE374_14190: ABC transporter ATP-binding protein [K09691; EC 7.5.2.14]
FE374_12885: ABC transporter [K09694]
FE374_12890: ABC transporter [K09694]
FE374_12895: ABC transporter ATP-binding protein [K09695]
FE374_05325: ABC transporter ATP-binding protein [K20459]
FE374_05255: ABC transporter permease [K09811]
ftsE (FE374_05250): cell division ATP-binding protein FtsE [K09812]
FE374_04055: ABC transporter ATP-binding protein [K18892]
FE374_07170: ABC transporter ATP-binding protein [K18887]
FE374_07175: ABC transporter ATP-binding protein [K18888]
cydC (FE374_12200): thiol reductant ABC exporter subunit CydC [K16012]
cydD (FE374_12195): thiol reductant ABC exporter subunit CydD [K16013]
